Riboflavin biosynthesis in Cyclobacterium qasimii

Class: Cofactor biosynthesis. Proteins placed by automatic annotation (unreviewed entries).

Sub-pathway: 2-hydroxy-3-oxobutyl phosphate from D-ribulose 5-phosphate
Step 1 of 1: 3,4-dihydroxy-2-butanone-4-phosphate synthase (EC 4.1.99.12); GTP cyclohydrolase II (EC 3.5.4.25). Genes: ribBA (CQA01_15350, A0A512C9W0)
  D-ribulose 5-phosphate = (2S)-2-hydroxy-3-oxobutyl phosphate + formate + H(+) [RHEA:18457]
  GTP + 4 H2O = 2,5-diamino-6-hydroxy-4-(5-phosphoribosylamino)-pyrimidine + formate + 2 phosphate + 3 H(+) [RHEA:23704]

Sub-pathway: 5-amino-6-(D-ribitylamino)uracil from GTP
Step 2 of 4: diaminohydroxyphosphoribosylaminopyrimidine deaminase (EC 3.5.4.26); 5-amino-6-(5-phosphoribosylamino)uracil reductase (EC 1.1.1.193). Genes: ribD (CQA01_40210, A0A512CGX4)
  2,5-diamino-6-hydroxy-4-(5-phosphoribosylamino)-pyrimidine + H2O + H(+) = 5-amino-6-(5-phospho-D-ribosylamino)uracil + NH4(+) [RHEA:21868]
  5-amino-6-(5-phospho-D-ribitylamino)uracil + NADP(+) = 5-amino-6-(5-phospho-D-ribosylamino)uracil + NADPH + H(+) [RHEA:17845]

Sub-pathway: riboflavin from 2-hydroxy-3-oxobutyl phosphate and 5-amino-6-(D-ribitylamino)uracil
Step 1 of 2: 6,7-dimethyl-8-ribityllumazine synthase (EC 2.5.1.78). Genes: ribH (CQA01_18830, A0A512CAX1)
  (2S)-2-hydroxy-3-oxobutyl phosphate + 5-amino-6-(D-ribitylamino)uracil = 6,7-dimethyl-8-(1-D-ribityl)lumazine + phosphate + 2 H2O + H(+) [RHEA:26152]
